# Porphyrin metabolism - Legionella cardiaca
KEGG pathway lcad00860
Organism: Legionella cardiaca (Prokaryotes > Bacteria > other Gammaproteobacteria > Legionella)
Genes are placed on KEGG's reference pathway by orthology. The organism may not use every step.
Only part of this genome's gene assignments is listed here.
Class: Metabolism > Metabolism of cofactors and vitamins

## Heme biosynthesis, plants and bacteria, glutamate => heme (module M00121, complete in this genome)
1. L-Glutamate => L-Glutamyl-tRNA(Glu). tRNA(Glu) + L-Glutamate + ATP <=> L-Glutamyl-tRNA(Glu) + Diphosphate + AMP (R05578, EC 6.1.1.17). Catalysed by glutamyl-tRNA synthetase: gltX (PXX05_09245).
2. L-Glutamyl-tRNA(Glu) => (S)-4-Amino-5-oxopentanoate. L-Glutamyl-tRNA(Glu) + NADPH + H+ <=> (S)-4-Amino-5-oxopentanoate + tRNA(Glu) + NADP+ (R04109, EC 1.2.1.70). Catalysed by glutamyl-tRNA reductase: hemA (PXX05_09755).
3. (S)-4-Amino-5-oxopentanoate => 5-Aminolevulinate. 5-Aminolevulinate <=> (S)-4-Amino-5-oxopentanoate (R02272, EC 5.4.3.8). Catalysed by glutamate-1-semialdehyde 2,1-aminomutase: hemL (PXX05_06155).
4. 5-Aminolevulinate => Porphobilinogen. 2 5-Aminolevulinate <=> Porphobilinogen + 2 H2O (R00036, EC 4.2.1.24). Catalysed by porphobilinogen synthase: hemB (PXX05_02755).
5. Porphobilinogen => Hydroxymethylbilane. 4 Porphobilinogen + H2O <=> Hydroxymethylbilane + 4 Ammonia (R00084, EC 2.5.1.61). Catalysed by hydroxymethylbilane synthase: hemC (PXX05_11340).
6. Hydroxymethylbilane => Uroporphyrinogen III. Hydroxymethylbilane <=> Uroporphyrinogen III + H2O (R03165, EC 4.2.1.75). Catalysed by uroporphyrinogen-III synthase: PXX05_11345.
7. Uroporphyrinogen III => Coproporphyrinogen III. Uroporphyrinogen III <=> Coproporphyrinogen III + 4 CO2 (R03197, EC 4.1.1.37). Catalysed by uroporphyrinogen decarboxylase: hemE (PXX05_01600).
8. Coproporphyrinogen III => Protoporphyrinogen IX. Coproporphyrinogen III + Oxygen <=> Protoporphyrinogen IX + 2 CO2 + 2 H2O (R03220, EC 1.3.3.3). Catalysed by coproporphyrinogen III oxidase: hemF (PXX05_04095), hemF (PXX05_10735).
9. Protoporphyrinogen IX => Protoporphyrin. Protoporphyrinogen IX + 3 Acceptor <=> Protoporphyrin + 3 Reduced acceptor (R12605, EC 1.3.99.-). Catalysed by protoporphyrinogen IX oxidase: hemJ (PXX05_06165).
10. Protoporphyrin => Heme. Protoporphyrin + Fe2+ <=> Heme + 2 H+ (R00310, EC 4.98.1.1). Catalysed by protoporphyrin/coproporphyrin ferrochelatase: hemH (PXX05_05620).

## Further reactions
  Uroporphyrinogen III => Precorrin 2. 2 S-Adenosyl-L-methionine + Uroporphyrinogen III <=> 2 S-Adenosyl-L-homocysteine + Precorrin 2 (R03194, EC 2.1.1.107). Catalysed by uroporphyrin-III C-methyltransferase: PXX05_11350.
  Coproporphyrin III => Fe-coproporphyrin III. Fe-coproporphyrin III + 2 H+ <=> Coproporphyrin III + Fe2+ (R11329, EC 4.99.1.9). Catalysed by protoporphyrin/coproporphyrin ferrochelatase: hemH.
  Uroporphyrinogen I => Coproporphyrinogen I. Uroporphyrinogen I <=> Coproporphyrinogen I + 4 CO2 (R04972, EC 4.1.1.37). Catalysed by uroporphyrinogen decarboxylase: hemE.
  Heme => Heme O. Heme + H2O + trans,trans-Farnesyl diphosphate <=> Heme O + Diphosphate (R07411, EC 2.5.1.141). Catalysed by heme o synthase: cyoE (PXX05_02110).
  Heme O => Heme A. Heme O + H2O + 2 Acceptor <=> Heme A + 2 Reduced acceptor (R07412, EC 1.17.99.9). Catalysed by heme a synthase: PXX05_02105.
  Heme => Biliverdin + Fe2+. Heme + 6 Reduced ferredoxin + 3 Oxygen + 6 H+ <=> Biliverdin + Fe2+ + CO + 6 Oxidized ferredoxin + 3 H2O (R11579, EC 1.14.15.20). Catalysed by heme oxygenase (biliverdin-producing, ferredoxin): PXX05_12415.

## Modules complete in this genome
  Heme biosynthesis, plants and bacteria, glutamate => heme (M00121)
